Organism: Orbilia oligospora ATCC 24927. Proteins placed by automatic annotation (unreviewed entries).

Sub-pathway: dUMP from dCTP (dUTP route)
Step 2 of 2: dUTP diphosphatase (EC 3.6.1.23). Genes: AOL_s00007g158 (G1X1J9)
  dUTP + H2O = dUMP + diphosphate + H(+) [RHEA:10248]

Pathway: dUMP biosynthesis (pyrimidine metabolism) in Orbilia oligospora ATCC 24927.
